A KEGG organism pathway
Organism: Arachnia rubra (Prokaryotes > Bacteria > Actinomycetota > Arachnia)
Genes are placed on KEGG's reference pathway by orthology. The organism may not use every step.

Reactions
- L-Tyrosine <=> 3-(4-Hydroxyphenyl)pyruvate. L-Tyrosine + 2-Oxoglutarate <=> 3-(4-Hydroxyphenyl)pyruvate + L-Glutamate (R00734, EC 2.6.1.57, 2.6.1.9). Catalysed by histidinol-phosphate aminotransferase: J5A65_07120; aromatic-amino-acid transaminase: J5A65_05975.
- Tyramine => 4-Hydroxyphenylacetaldehyde. Tyramine + H2O + Oxygen <=> 4-Hydroxyphenylacetaldehyde + Ammonia + Hydrogen peroxide (R02382, EC 1.4.3.4). Catalysed by monoamine oxidase: J5A65_13135.
- Maleylpyruvate <=> 3-Fumarylpyruvate (R03868, EC 5.2.1.4). Catalysed by maleylpyruvate isomerase: J5A65_06215.
- Succinate semialdehyde => Succinate. Succinate semialdehyde + NAD+ + H2O <=> Succinate + NADH + H+ (R00713, EC 1.2.1.16). Catalysed by succinate-semialdehyde dehydrogenase / glutarate-semialdehyde dehydrogenase: J5A65_07680.
- Succinate semialdehyde => Succinate. Succinate semialdehyde + NADP+ + H2O <=> Succinate + NADPH + H+ (R00714, EC 1.2.1.16, 1.2.1.79). Catalysed by succinate-semialdehyde dehydrogenase / glutarate-semialdehyde dehydrogenase: J5A65_07680.
- Dopamine => 3,4-Dihydroxyphenylacetaldehyde. Dopamine + H2O + Oxygen <=> 3,4-Dihydroxyphenylacetaldehyde + Ammonia + Hydrogen peroxide (R04300, EC 1.4.3.4). Catalysed by monoamine oxidase: J5A65_13135.
- 3-Methoxytyramine => 3-Methoxy-4-hydroxyphenylacetaldehyde. 3-Methoxytyramine + H2O + Oxygen <=> 3-Methoxy-4-hydroxyphenylacetaldehyde + Hydrogen peroxide + Ammonia (R04890, EC 1.4.3.4). Catalysed by monoamine oxidase: J5A65_13135.
- L-Noradrenaline => 3,4-Dihydroxymandelaldehyde. L-Noradrenaline + H2O + Oxygen <=> 3,4-Dihydroxymandelaldehyde + Ammonia + Hydrogen peroxide (R02532, EC 1.4.3.4). Catalysed by monoamine oxidase: J5A65_13135.
- L-Normetanephrine => 3-Methoxy-4-hydroxyphenylglycolaldehyde. L-Normetanephrine + H2O + Oxygen <=> 3-Methoxy-4-hydroxyphenylglycolaldehyde + Ammonia + Hydrogen peroxide (R04893, EC 1.4.3.4). Catalysed by monoamine oxidase: J5A65_13135.
- L-Adrenaline => 3,4-Dihydroxymandelaldehyde. L-Adrenaline + H2O + Oxygen <=> 3,4-Dihydroxymandelaldehyde + Methylamine + Hydrogen peroxide (R02919, EC 1.4.3.4). Catalysed by monoamine oxidase: J5A65_13135.
- L-Metanephrine => 3-Methoxy-4-hydroxyphenylglycolaldehyde. L-Metanephrine + H2O + Oxygen <=> 3-Methoxy-4-hydroxyphenylglycolaldehyde + Hydrogen peroxide + Methylamine (R04894, EC 1.4.3.4). Catalysed by monoamine oxidase: J5A65_13135.
- 3,4-Dihydroxyphenylethyleneglycol <=> 3,4-Dihydroxymandelaldehyde. 3,4-Dihydroxyphenylethyleneglycol + NAD+ <=> 3,4-Dihydroxymandelaldehyde + NADH + H+ (R04880, EC 1.1.1.1). Catalysed by alcohol dehydrogenase: J5A65_11355.

The pathway described above: Tyrosine metabolism - Arachnia rubra
KEGG pathway arub00350
Class: Metabolism > Amino acid metabolism
